# Alanine, aspartate and glutamate metabolism - Hippoglossus hippoglossus (Atlantic halibut)
KEGG pathway hhip00250
Organism: Hippoglossus hippoglossus (Atlantic halibut) (Eukaryotes > Animals > Fishes > other Teleostei)
Projected from a reference pathway through KEGG orthologs, so not all of it need apply to this organism.
Class: Metabolism > Amino acid metabolism

[GABA (gamma-Aminobutyrate) shunt (module M00027, complete in this genome)]
1) L-Glutamate => 4-Aminobutanoate. L-Glutamate <=> 4-Aminobutanoate + CO2 (R00261, EC 4.1.1.15). Catalysed by glutamate decarboxylase: gad1b (117778653), gad2 (117754194), 117754899.
2) 4-Aminobutanoate <=> Succinate semialdehyde. 4-Aminobutanoate + 2-Oxoglutarate <=> Succinate semialdehyde + L-Glutamate (R01648, EC 2.6.1.19). Catalysed by 4-aminobutyrate aminotransferase / (S)-3-amino-2-methylpropionate transaminase: abat (117767007).
3) Succinate semialdehyde => Succinate. Succinate semialdehyde + NAD+ + H2O <=> Succinate + NADH + H+ (R00713, EC 1.2.1.24). Catalysed by succinate-semialdehyde dehydrogenase: aldh5a1 (117776585).

[Further reactions]
- L-Glutamate <=> Ammonia + 2-Oxoglutarate. L-Glutamate + NAD+ + H2O <=> 2-Oxoglutarate + Ammonia + NADH + H+ (R00243, EC 1.4.1.3). Catalysed by glutamate dehydrogenase (NAD(P)+): glud1b (117752976), 117775757.
- L-Glutamate <=> Ammonia + 2-Oxoglutarate. L-Glutamate + NADP+ + H2O <=> 2-Oxoglutarate + Ammonia + NADPH + H+ (R00248, EC 1.4.1.3). Catalysed by glutamate dehydrogenase (NAD(P)+): glud1b, 117775757.
- L-Glutamate => L-Glutamine. ATP + L-Glutamate + Ammonia <=> ADP + Orthophosphate + L-Glutamine (R00253, EC 6.3.1.2). Catalysed by glutamine synthetase: glula (117778195), 117760221, 117760238, glulb (117760412), 117771663.
- L-Glutamine => Ammonia + L-Glutamate. L-Glutamine + H2O <=> L-Glutamate + Ammonia (R00256, EC 3.5.1.2, 6.3.5.5). Catalysed by glutaminase: gls2b (117761340), 117774429, glsb (117755334), 117764043; carbamoyl-phosphate synthase / aspartate carbamoyltransferase / dihydroorotase: cad (117758003).
- Ammonia => Carbamoyl phosphate. 2 ATP + Ammonia + CO2 + H2O <=> 2 ADP + Orthophosphate + Carbamoyl phosphate (R00149, EC 6.3.4.16). Catalysed by carbamoyl-phosphate synthase (ammonia): cps1 (117755012).
- L-Glutamine => Carbamoyl phosphate. 2 ATP + L-Glutamine + HCO3- + H2O <=> 2 ADP + Orthophosphate + L-Glutamate + Carbamoyl phosphate (R00575, EC 6.3.5.5). Catalysed by carbamoyl-phosphate synthase / aspartate carbamoyltransferase / dihydroorotase: cad.
- 2-Oxoglutaramate => 2-Oxoglutarate. 2-Oxoglutaramate + H2O <=> 2-Oxoglutarate + Ammonia (R00269, EC 3.5.1.3). Catalysed by omega-amidase: nit2 (117759943).
- L-Glutamine => D-Glucosamine 6-phosphate. L-Glutamine + D-Fructose 6-phosphate <=> L-Glutamate + D-Glucosamine 6-phosphate (R00768, EC 2.6.1.16). Catalysed by glutamine---fructose-6-phosphate transaminase (isomerizing): 117768041, gfpt2 (117769516).
- L-Glutamine => 5-Phosphoribosylamine. 5-Phosphoribosylamine + Diphosphate + L-Glutamate <=> L-Glutamine + 5-Phospho-alpha-D-ribose 1-diphosphate + H2O (R01072, EC 2.4.2.14). Catalysed by amidophosphoribosyltransferase: ppat (117760550).
- (S)-1-Pyrroline-5-carboxylate <=> L-Glutamate. (S)-1-Pyrroline-5-carboxylate + NAD+ + 2 H2O <=> L-Glutamate + NADH + H+ (R00707, EC 1.2.1.88). Catalysed by 1-pyrroline-5-carboxylate dehydrogenase: aldh4a1 (117762146).
- (S)-1-Pyrroline-5-carboxylate <=> L-Glutamate. (S)-1-Pyrroline-5-carboxylate + NADP+ + 2 H2O <=> L-Glutamate + NADPH + H+ (R00708, EC 1.2.1.88). Catalysed by 1-pyrroline-5-carboxylate dehydrogenase: aldh4a1.
- Citrate => beta-Citryl-L-glutamate. ATP + Citrate + L-Glutamate <=> ADP + Orthophosphate + beta-Citryl-L-glutamate (R10677, EC 6.3.1.17). Catalysed by beta-citrylglutamate/N-acetylaspartylglutamate synthase: rimkla (117764653).
- L-Alanine <=> Pyruvate. L-Alanine + 2-Oxoglutarate <=> Pyruvate + L-Glutamate (R00258, EC 2.6.1.2). Catalysed by alanine transaminase: 117778882, 117759818, si:ch211-217a12.1 (117753796), gpt2l (117777720).
- L-Alanine => Pyruvate. L-Alanine + Glyoxylate <=> Pyruvate + Glycine (R00369, EC 2.6.1.44). Catalysed by alanine-glyoxylate transaminase / (R)-3-amino-2-methylpropionate-pyruvate transaminase: agxt2 (117771680); alanine-glyoxylate transaminase / serine-glyoxylate transaminase / serine-pyruvate transaminase: agxtb (117778676), agxta (117760295).
- 2-Oxosuccinamate => Oxaloacetate. 2-Oxosuccinamate + H2O <=> Oxaloacetate + Ammonia (R00348, EC 3.5.1.3). Catalysed by omega-amidase: nit2.
- L-Aspartate <=> Oxaloacetate. L-Aspartate + 2-Oxoglutarate <=> Oxaloacetate + L-Glutamate (R00355, EC 2.6.1.1). Catalysed by aspartate aminotransferase, cytoplasmic: 117760495, got1l1 (117768122), got1 (117775655); aspartate aminotransferase, mitochondrial: 117753404.
- L-Aspartate => Oxaloacetate. L-Aspartate + H2O + Oxygen <=> Oxaloacetate + Ammonia + Hydrogen peroxide (R00357, EC 1.4.3.2). Catalysed by L-amino-acid oxidase: il4i1 (117772864), 117752108, 117752109, 117752194.
- D-Aspartate => Oxaloacetate. D-Aspartate + H2O + Oxygen <=> Oxaloacetate + Ammonia + Hydrogen peroxide (R00359, EC 1.4.3.1). Catalysed by D-aspartate oxidase: ddo (117755540).
- L-Asparagine => L-Aspartate. L-Asparagine + H2O <=> L-Aspartate + Ammonia (R00485, EC 3.5.1.1). Catalysed by L-asparaginase / beta-aspartyl-peptidase: si:dkey-103j14.5 (117775626), asrgl1 (117775848).
- L-Aspartate => N-Acetyl-L-aspartate. Acetyl-CoA + L-Aspartate <=> CoA + N-Acetyl-L-aspartate (R00487, EC 2.3.1.17). Catalysed by aspartate N-acetyltransferase: 117771472, aspnat (117752225).
- N-Acetyl-L-aspartate => L-Aspartate. N-Acetyl-L-aspartate + H2O <=> Acetate + L-Aspartate (R00488, EC 3.5.1.15). Catalysed by aspartoacylase: aspa (117774055).
- L-Aspartate <=> L-Asparagine. ATP + L-Aspartate + L-Glutamine + H2O <=> AMP + Diphosphate + L-Asparagine + L-Glutamate (R00578, EC 6.3.5.4). Catalysed by asparagine synthase (glutamine-hydrolysing): 117771150.
- L-Aspartate => N6-(1,2-Dicarboxyethyl)-AMP. GTP + IMP + L-Aspartate <=> GDP + Orthophosphate + N6-(1,2-Dicarboxyethyl)-AMP (R01135, EC 6.3.4.4). Catalysed by adenylosuccinate synthase: adss2l (117774039), adss1 (117755635), adss2 (117775232).
- N6-(1,2-Dicarboxyethyl)-AMP => Fumarate. N6-(1,2-Dicarboxyethyl)-AMP <=> Fumarate + AMP (R01083, EC 4.3.2.2). Catalysed by adenylosuccinate lyase: adsl (117766564).
- L-Aspartate => N-Carbamoyl-L-aspartate. Carbamoyl phosphate + L-Aspartate <=> Orthophosphate + N-Carbamoyl-L-aspartate (R01397, EC 2.1.3.2). Catalysed by carbamoyl-phosphate synthase / aspartate carbamoyltransferase / dihydroorotase: cad.
- L-Aspartate => N-(L-Arginino)succinate. ATP + L-Citrulline + L-Aspartate <=> AMP + Diphosphate + N-(L-Arginino)succinate (R01954, EC 6.3.4.5). Catalysed by argininosuccinate synthase: ass1 (117772046).
- N-(L-Arginino)succinate => Fumarate. N-(L-Arginino)succinate <=> Fumarate + L-Arginine (R01086, EC 4.3.2.1). Catalysed by argininosuccinate lyase: asl (117774359).
- N-Acetyl-L-aspartate => N-Acetylaspartylglutamate. ATP + N-Acetyl-L-aspartate + L-Glutamate <=> ADP + Orthophosphate + N-Acetylaspartylglutamate (R10678, EC 6.3.2.41). Catalysed by beta-citrylglutamate/N-acetylaspartylglutamate synthase: rimkla.

[Compounds on the reference map, across all species]
Ammonia; Pyruvate; L-Glutamate; 2-Oxoglutarate; Oxaloacetate; L-Alanine; Succinate; L-Aspartate; L-Glutamine; Fumarate; L-Asparagine; Citrate; Carbamoyl phosphate; Succinate semialdehyde; 4-Aminobutanoate; D-Glucosamine 6-phosphate; D-Aspartate; N-Carbamoyl-L-aspartate; 2-Oxoglutaramate; N-Acetyl-L-aspartate; 2-Oxosuccinamate; 5-Phosphoribosylamine; N-(L-Arginino)succinate; N6-(1,2-Dicarboxyethyl)-AMP; (S)-1-Pyrroline-5-carboxylate; N-Acetylaspartylglutamate; beta-Citryl-L-glutamate; N-Acetylaspartylglutamylglutamate

[Modules complete in this genome]
- GABA (gamma-Aminobutyrate) shunt (M00027)

[Related pathways]
- Glycolysis / Gluconeogenesis; Citrate cycle (TCA cycle); Arginine biosynthesis; Purine metabolism; Pyrimidine metabolism; Glycine, serine and threonine metabolism; Arginine and proline metabolism; Histidine metabolism; beta-Alanine metabolism; D-Amino acid metabolism; Glutathione metabolism; Amino sugar and nucleotide sugar metabolism; Pyruvate metabolism; Glyoxylate and dicarboxylate metabolism; Butanoate metabolism; Nicotinate and nicotinamide metabolism; Pantothenate and CoA biosynthesis; Porphyrin metabolism; Nitrogen metabolism
